A KEGG organism pathway
Organism: Osmerus eperlanus (European smelt) (Eukaryotes > Animals > Fishes > other Teleostei)
Derived from the reference map by orthology, which does not show that the pathway is active here.

Interactions and regulation (reference wiring, genes placed by orthology):
The complex of igf1ra/134028545 [IGF1R] + 134032637 [INS] activates irs1 group (irs1, irs2a, irs4b, irs2b, si:ch73-335l21.1, si:ch211-284e13.4).
The complex of igf1ra/134028545 [IGF1R] + 134032637 [INS] indirectly activates hrasa group (hrasa, kras, mrasa, rras2, rras, zgc:55558, 134007159 [MRAS]).
irs1 group activates pik3cd group (pik3cd, pik3cb, pik3r2, pik3r3b, pik3r1, 134036223 [PIK3CA_B_D], 134015323 [PIK3R1_2_3], 134036631 [PIK3R1_2_3]).
pik3cd group activates Phosphatidylinositol-3,4,5-trisphosphate by phosphorylation.
Phosphatidylinositol-3,4,5-trisphosphate activates pdpk1b.
pdpk1b activates akt3b group (akt3b, akt2l, akt1, akt2, 134022508 [AKT], 134024826 [AKT]) by phosphorylation.
akt3b group inhibits the complex of tsc2 + tsc1b/134012277 [TSC1] by phosphorylation.
The complex of tsc2 + tsc1b/134012277 [TSC1] inhibits rhebl1/rheb.
rhebl1/rheb activates the complex of deptor/si:dkeyp-97e7.9 + mtor + akt1s1 + mlst8.
The complex of deptor/si:dkeyp-97e7.9 + mtor + akt1s1 + mlst8 activates igbp1 and rps6kb1b/rps6kb1a/134034078 [RPS6KB].
The complex of deptor/si:dkeyp-97e7.9 + mtor + akt1s1 + mlst8 inhibits ulk1a/ulk1b/ulk2 and atg13 by phosphorylation.
rps6kb1b/rps6kb1a/134034078 [RPS6KB] indirectly inhibits irs1 group.
igbp1 activates ppp2cb group (ppp2cb, 134013588 [PPP2C], 134015336 [PPP2C], 134032174 [PPP2C]).
ppp2cb group inhibits ulk1a/ulk1b/ulk2 by dephosphorylation.
ulk1a/ulk1b/ulk2 activates atg2a/134026883 [ATG2], rb1cc1, atg13, becn1, ambra1b and smcr8b/smcr8a by phosphorylation.
ulk1a/ulk1b/ulk2 activates atg14.
ulk1a/ulk1b/ulk2 binds atg101.
atg13 activates atg9a/atg9b, atg14 and vmp1/134039384 [VMP1].
atg13 binds rb1cc1 and atg101.
rb1cc1 activates atg16l1/atg16l2.
vmp1/134039384 [VMP1] activates becn1.
becn1 activates nrbf2b and pik3c3.
nrbf2b activates pik3c3.
pik3c3 activates 1-Phosphatidyl-D-myo-inositol by phosphorylation.
atg14 activates nrbf2b.
atg14 binds becn1.
atg2a/134026883 [ATG2] binds wipi1 group (wipi1, wipi2, wdr45b, wdr45, 134031919 [WIPI1_2]).
wipi1 group activates atg16l1/atg16l2.
ambra1b activates becn1 by phosphorylation.
ambra1b activates traf6.
traf6 activates ulk1a/ulk1b/ulk2 by ubiquitination.
hrasa group indirectly activates pdpk1b.
hrasa group activates raf1a/raf1b.
raf1a/raf1b activates map2k1/map2k2a/134036866 [MAP2K2] by phosphorylation.
map2k1/map2k2a/134036866 [MAP2K2] activates mapk1/mapk3 by phosphorylation.
mapk1/mapk3 activates the complex of tsc2 + tsc1b/134012277 [TSC1] by phosphorylation.
ptenb/134022338 [PTEN] inhibits Phosphatidylinositol-3,4,5-trisphosphate by dephosphorylation.
deptor/si:dkeyp-97e7.9 inhibits mtor.
The complex of tbk1 + tank activates smcr8b/smcr8a by phosphorylation.
The complex of c9orf72 + wdr41 + smcr8b/smcr8a activates rab39bb group (rab39bb, rab42a, 134011200 [RAB8A], 134036907 [RAB8A]).
rab39bb group binds GDP.
rab39bb group binds GTP.
rab39bb group activates sqstm1.
rab1ba/rab1ab/134008721 [RAB1A] activates c9orf72.
c9orf72 binds ulk1a/ulk1b/ulk2, atg13 and rb1cc1.
hif1aa/hif1al/epas1a indirectly activates ddit4/134022141 [DDIT4] and bnip4/134016068 [BNIP3]/134031703 [BNIP3].
bnip4/134016068 [BNIP3]/134031703 [BNIP3] inhibits rhebl1/rheb and the complex of bcl2b/134035115 [BCL2] + bcl2l1/134021847 [BCL2L1].
The complex of bcl2b/134035115 [BCL2] + bcl2l1/134021847 [BCL2L1] inhibits becn1.
ddit4/134022141 [DDIT4] activates the complex of tsc2 + tsc1b/134012277 [TSC1].
prkcda/prkcdb activates mapk8a group (mapk8a, mapk8b, mapk9, mapk10).
mapk8a group inhibits the complex of bcl2b/134035115 [BCL2] + bcl2l1/134021847 [BCL2L1] by phosphorylation.
The complex of rraga + rragca/rragd/rragcb activates the complex of deptor/si:dkeyp-97e7.9 + mtor + akt1s1 + mlst8.
mlst8 binds mtor.
stk11 activates prkaa2/prkaa1 by phosphorylation.
prkaa2/prkaa1 activates the complex of tsc2 + tsc1b/134012277 [TSC1] by phosphorylation.
134033714 [CAMKK2] activates prkaa2/prkaa1 by phosphorylation.
map3k7 activates prkaa2/prkaa1 by phosphorylation.
prkacab group (prkacab, prkacaa, prkacba, prkacbb) inhibits prkaa2/prkaa1, ulk1a/ulk1b/ulk2, atg13 and gabarapl2 group (gabarapl2, map1lc3c, map1lc3b, map1lc3a, map1lc3cl, 134009634 [GABARAP], zgc:92606, 134028126 [GABARAP], 134039642 [GABARAP]) by phosphorylation.
prkacab group activates akt1s1 by phosphorylation.
akt1s1 inhibits mtor.
itpr1b/134023779 [ITPR1] inhibits becn1.
tp53inp2b activates vmp1/134039384 [VMP1] and gabarapl2 group.
stx17 activates atg14.
supt20h activates atg9a/atg9b.
sh3glb1a/134026244 [SH3GLB1] activates uvrag and atg9a/atg9b.
uvrag indirectly inhibits atg14.
uvrag activates rubcn and becn1.
rubcn indirectly inhibits pik3c3.
ern1 indirectly activates mapk8a group.
eif2ak3 activates eif2s1b by phosphorylation.
eif2ak4 activates eif2s1b by phosphorylation.
dapk2b group (dapk2b, dapk3, 134023089 [DAPK], 134028139 [DAPK], si:dkey-240h12.4) activates becn1 by phosphorylation.
bada inhibits the complex of bcl2b/134035115 [BCL2] + bcl2l1/134021847 [BCL2L1].
hmgb1a/134029226 [HMGB1] activates becn1.
pik3r4 activates pik3c3.
mtmr3/mtmr4 inhibits 1-Phosphatidyl-1D-myo-inositol 3-phosphate by dephosphorylation.
1-Phosphatidyl-1D-myo-inositol 3-phosphate activates wipi1 group and zfyve1/134026902 [ZFYVE1]/si:ch211-11n16.2.
mtmr14 inhibits 1-Phosphatidyl-1D-myo-inositol 3-phosphate by dephosphorylation.
atg7 activates atg12 and gabarapl2 group.
atg12 binds atg5.
atg10 activates atg12.
atg16l1/atg16l2 binds the complex of atg5 + atg12.
rab33ba/rab33bb/zgc:101559 activates atg16l1/atg16l2.
The complex of atg12 + atg5 + atg16l1/atg16l2 activates atg3.
The complex of atg12 + atg5 + atg16l1/atg16l2 indirectly activates gabarapl2 group.
atg3 activates gabarapl2 group.
prkcq indirectly activates gabarapl2 group.
atg4b group (atg4b, atg4c, atg4da, atg4a, 134038743 [ATG4]) activates gabarapl2 group.
134017572 [CFLAR] inhibits atg3.
Phosphatidylethanolamine binds gabarapl2 group.
gabarapl2 group binds sqstm1 group (sqstm1, nbr1b, nbr1a, optn, calcoco2, tax1bp1b, 134040593 [TAX1BP1]).
sqstm1 group binds uba52 group (uba52, rps27a, ubc, ubb).
stx17 binds snap29.
snap29 binds vamp8/si:ch73-234b20.5.
134011786 [YKT6]/134038569 [YKT6] binds snap29.
snap29 binds stx7l.
gabarapl2 group binds epg5, plekhm1, vps11 group (vps11, vps16, vps18, vps33a, vps39, vps41), birc6 and gorasp2/134017829 [GORASP].
epg5 binds rab7a group (rab7a, si:dkey-13a21.4, 134023236 [RAB7A], zgc:100918).
gorasp2/134017829 [GORASP] binds lamp1a/lamp1b/lamp2.
vps11 group binds rab7a group.
plekhm1 binds rab7a group.

Genes:
pik3c3 (134009752): (RefSeq) phosphatidylinositol 3-kinase catalytic subunit type 3 isoform X1 [K00914; EC 2.7.1.137]
pik3cd (134019409): (RefSeq) LOW QUALITY PROTEIN: phosphatidylinositol 4,5-bisphosphate 3-kinase catalytic subunit delta isoform [K00922; EC 2.7.1.153]
pik3cb (134028760): (RefSeq) phosphatidylinositol 4,5-bisphosphate 3-kinase catalytic subunit beta isoform isoform X1 [K00922; EC 2.7.1.153]
134036223: phosphatidylinositol 4,5-bisphosphate 3-kinase catalytic subunit alpha isoform [K00922; EC 2.7.1.153]
134022338: phosphatidylinositol-3,4,5-trisphosphate 3-phosphatase and dual-specificity protein phosphatase PTEN [K01110; EC 3.1.3.16, 3.1.3.48, 3.1.3.67]
ptenb (134030751): phosphatidylinositol-3,4,5-trisphosphate 3-phosphatase and dual-specificity protein phosphatase PTEN [K01110; EC 3.1.3.16, 3.1.3.48, 3.1.3.67]
ctsba (134007276): (RefSeq) cathepsin B isoform X1 [K01363; EC 3.4.22.1]
134024571: cathepsin B-like [K01363; EC 3.4.22.1]
cts12 (134012817): (RefSeq) procathepsin L [K01365; EC 3.4.22.15]
134026858: procathepsin L-like [K01365; EC 3.4.22.15]
ctsla (134038559): (RefSeq) cathepsin La isoform X1 [K01365; EC 3.4.22.15]
ctsd (134027920): cathepsin D [K01379; EC 3.4.23.5]
napsa (134034018): cathepsin D [K01379; EC 3.4.23.5]
bada (134039849): Bcl-2-antagonist of cell death [K02158]
134035115: apoptosis regulator Bcl-2 [K02161]
bcl2b (134036655): apoptosis regulator Bcl-2 [K02161]
pik3r2 (134011049): (RefSeq) phosphatidylinositol 3-kinase regulatory subunit beta isoform X1 [K02649]
pik3r3b (134012656): (RefSeq) phosphoinositide-3-kinase, regulatory subunit 3b (gamma) isoform X1 [K02649]
134015323: phosphatidylinositol 3-kinase regulatory subunit alpha-like [K02649]
134036631: phosphatidylinositol 3-kinase regulatory subunit gamma-like [K02649]
pik3r1 (134038435): (RefSeq) phosphatidylinositol 3-kinase regulatory subunit alpha isoform X1 [K02649]
hrasa (134021307): (RefSeq) HRas proto-oncogene, GTPase a [K02833]
uba52 (134011098): ubiquitin-large subunit ribosomal protein L40e [K02927]
rps27a (134022568): ubiquitin-small subunit ribosomal protein S27Ae [K02977]
traf6 (134027638): (RefSeq) TNF receptor-associated factor 6 [K03175; EC 2.3.2.27]
eif2s1b (134025403): (RefSeq) eukaryotic translation initiation factor 2 subunit 1b [K03237]
prkacab (134009078): (RefSeq) LOW QUALITY PROTEIN: cAMP-dependent protein kinase catalytic subunit alpha [K04345; EC 2.7.11.11]
prkacaa (134010032): (RefSeq) protein kinase, cAMP-dependent, catalytic, alpha, genome duplicate a isoform X1 [K04345; EC 2.7.11.11]
prkacba (134010979): (RefSeq) LOW QUALITY PROTEIN: protein kinase, cAMP-dependent, catalytic, beta a [K04345; EC 2.7.11.11]
prkacbb (134036109): (RefSeq) protein kinase, cAMP-dependent, catalytic, beta b [K04345; EC 2.7.11.11]
raf1a (134018883): (RefSeq) raf-1 proto-oncogene, serine\/threonine kinase a isoform X1 [K04366; EC 2.7.11.1]
raf1b (134019085): (RefSeq) RAF proto-oncogene serine\/threonine-protein kinase isoform X1 [K04366; EC 2.7.11.1]
map2k1 (134021497): (RefSeq) dual specificity mitogen-activated protein kinase kinase 1 [K04368; EC 2.7.12.2]
map2k2a (134013002): (RefSeq) dual specificity mitogen-activated protein kinase kinase 2a [K04369; EC 2.7.12.2]
134036866: dual specificity mitogen-activated protein kinase kinase 2-like [K04369; EC 2.7.12.2]
mapk1 (134011776): (RefSeq) mitogen-activated protein kinase 1 [K04371; EC 2.7.11.24]
mapk3 (134013963): (RefSeq) mitogen-activated protein kinase 3 [K04371; EC 2.7.11.24]
134013588: serine/threonine-protein phosphatase 2A catalytic subunit alpha isoform-like [K04382; EC 3.1.3.16]
134015336: serine/threonine-protein phosphatase 2A catalytic subunit beta isoform-like [K04382; EC 3.1.3.16]
134032174: serine/threonine-protein phosphatase 2A catalytic subunit alpha isoform-like [K04382; EC 3.1.3.16]
ppp2cb (134038981): (RefSeq) serine/threonine-protein phosphatase 2A catalytic subunit beta isoform [K04382; EC 3.1.3.16]
map3k7 (134024467): (RefSeq) mitogen-activated protein kinase kinase kinase 7 isoform X1 [K04427; EC 2.7.11.25]
mapk8a (134022037): (RefSeq) mitogen-activated protein kinase 8 isoform X1 [K04440; EC 2.7.11.24]
mapk8b (134030767): (RefSeq) mitogen-activated protein kinase 8 isoform X1 [K04440; EC 2.7.11.24]
mapk9 (134032903): (RefSeq) mitogen-activated protein kinase 9 isoform X1 [K04440; EC 2.7.11.24]
mapk10 (134033458): (RefSeq) mitogen-activated protein kinase 10 isoform X1 [K04440; EC 2.7.11.24]
akt3b (134008545): (RefSeq) RAC-gamma serine\/threonine-protein kinase [K04456; EC 2.7.11.1]
akt2l (134013470): (RefSeq) v-akt murine thymoma viral oncogene homolog 2, like [K04456; EC 2.7.11.1]
134022508: RAC-gamma serine\/threonine-protein kinase isoform X1 [K04456; EC 2.7.11.1]
134024826: RAC-alpha serine\/threonine-protein kinase [K04456; EC 2.7.11.1]
akt1 (134026691): (RefSeq) RAC-alpha serine\/threonine-protein kinase [K04456; EC 2.7.11.1]
akt2 (134029645): (RefSeq) RAC-beta serine\/threonine-protein kinase [K04456; EC 2.7.11.1]
134032637: insulin-like [K04526]
bcl2l1 (134019435): Bcl-2-like 1 (apoptosis regulator Bcl-X) [K04570]
134021847: Bcl-2-like 1 (apoptosis regulator Bcl-X) [K04570]
rps6kb1b (134029055): (RefSeq) ribosomal protein S6 kinase beta-1 [K04688; EC 2.7.11.1]
134034078: ribosomal protein S6 kinase beta-2-like [K04688; EC 2.7.11.1]
rps6kb1a (134039197): (RefSeq) ribosomal protein S6 kinase beta-1 [K04688; EC 2.7.11.1]
134017572: CASP8 and FADD-like apoptosis regulator [K04724]
itpr1b (134022054): inositol 1,4,5-triphosphate receptor type 1 [K04958]
134023779: inositol 1,4,5-triphosphate receptor type 1 [K04958]
igf1ra (134021149): (RefSeq) insulin-like growth factor 1a receptor [K05087; EC 2.7.10.1]
134028545: insulin-like growth factor 1 receptor [K05087; EC 2.7.10.1]
tbk1 (134037566): (RefSeq) serine/threonine-protein kinase TBK1 [K05410; EC 2.7.11.10]
prkcda (134023298): (RefSeq) protein kinase C, delta a [K06068; EC 2.7.11.13]
prkcdb (134026710): (RefSeq) protein kinase C, delta b [K06068; EC 2.7.11.13]
pdpk1b (134031125): (RefSeq) 3-phosphoinositide-dependent protein kinase 1 [K06276; EC 2.7.11.1]
lamp1a (134007707): (RefSeq) lysosome-associated membrane glycoprotein 1a [K06528]
lamp1b (134017213): (RefSeq) lysosome-associated membrane glycoprotein 1b [K06528]
lamp2 (134032918): (RefSeq) lysosome-associated membrane glycoprotein 2 isoform X1 [K06528]
irs2a (134007186): insulin receptor substrate 2 [K07187]
irs4b (134009655): insulin receptor substrate 2 [K07187]
irs2b (134017489): insulin receptor substrate 2 [K07187]
prkaa2 (134010909): (RefSeq) LOW QUALITY PROTEIN: 5'-AMP-activated protein kinase catalytic subunit alpha-2 [K07198; EC 2.7.11.31]
prkaa1 (134033338): (RefSeq) 5'-AMP-activated protein kinase catalytic subunit alpha-1 [K07198; EC 2.7.11.31]
mtor (134019326): (RefSeq) serine/threonine-protein kinase mTOR [K07203; EC 2.7.11.1]
134012277: tuberous sclerosis 1 [K07206]
tsc1b (134038767): tuberous sclerosis 1 [K07206]
tsc2 (134009201): tuberous sclerosis 2 [K07207]
rhebl1 (134023454): Ras homolog enriched in brain [K07208]
rheb (134036405): Ras homolog enriched in brain [K07208]
stk11 (134037114): (RefSeq) serine\/threonine-protein kinase STK11 [K07298; EC 2.7.11.1]
134033714: calcium\/calmodulin-dependent protein kinase kinase 2 isoform X1 [K07359; EC 2.7.11.17]
kras (134020854): (RefSeq) GTPase KRas isoform X1 [K07827]
zgc:55558 (134038902): (RefSeq) GTPase KRas [K07827]
rras2 (134027998): Ras-related protein R-Ras2 [K07830]
rras (134035186): Ras-related protein R-Ras2 [K07830]
134007159: Ras-related protein M-Ras [K07831]
mrasa (134017327): Ras-related protein M-Ras [K07831]
134008721: ras-related protein ORAB-1-like [K07874]
rab1ba (134009671): (RefSeq) zRAB1B, member RAS oncogene family a [K07874]
rab1ab (134022186): (RefSeq) ras-related protein Rab-1A [K07874]
si:dkey-13a21.4 (134021905): (RefSeq) ras-related protein rab7 [K07897; EC 3.6.5.2]
134023236: ras-related protein rab7-like [K07897; EC 3.6.5.2]
rab7a (134026631): (RefSeq) ras-related protein Rab-7a [K07897; EC 3.6.5.2]
zgc:100918 (134038478): (RefSeq) ras-related protein rab7-like isoform X1 [K07897; EC 3.6.5.2]
134011200: ras-related protein Rab-8A [K07901]
134036907: ras-related protein Rab-8A-like [K07901]
zgc:101559 (134017713): (RefSeq) ras-related protein Rab-33B-like [K07920]
rab33ba (134032289): (RefSeq) RAB33B, member RAS oncogene family a [K07920]
rab33bb (134034217): ras-related protein Rab-33B [K07920]
rab39bb (134010022): (RefSeq) RAB39B, member RAS oncogene family b [K07925]
rab42a (134015677): (RefSeq) ras-related protein Rab-42a [K07925]
mlst8 (134031536): (RefSeq) target of rapamycin complex subunit lst8 isoform X1 [K08266]
hif1aa (134026870): (RefSeq) hypoxia inducible factor 1 subunit alpha a [K08268]
hif1al (134028786): (RefSeq) LOW QUALITY PROTEIN: hypoxia inducible factor 1 subunit alpha, like [K08268]
epas1a (134031627): (RefSeq) hypoxia-inducible factor 1-alpha [K08268]
ulk2 (134028607): (RefSeq) serine/threonine-protein kinase ULK2 isoform X1 [K08269; EC 2.7.11.1]
134022141: DNA-damage-inducible transcript 4 [K08270]
ddit4 (134031908): DNA-damage-inducible transcript 4 [K08270]
atg13 (134027659): (RefSeq) autophagy-related protein 13 isoform X1 [K08331]
pik3r4 (134023270): (RefSeq) phosphoinositide 3-kinase regulatory subunit 4 isoform X1 [K08333; EC 2.7.11.1]
becn1 (134031162): (RefSeq) beclin-1 [K08334]
atg12 (134023639): (RefSeq) ubiquitin-like protein ATG12 [K08336]
atg7 (134019027): (RefSeq) ubiquitin-like modifier-activating enzyme ATG7 [K08337]
atg5 (134023119): (RefSeq) autophagy protein 5 [K08339]
134009634: gamma-aminobutyric acid receptor-associated protein-like [K08341]
gabarapl2 (134020904): (RefSeq) gamma-aminobutyric acid receptor-associated protein-like 2 [K08341]
zgc:92606 (134023645): (RefSeq) gamma-aminobutyric acid receptor-associated protein-like 1 [K08341]
134028126: gamma-aminobutyric acid receptor-associated protein-like 2 [K08341]
134039642: gamma-aminobutyric acid receptor-associated protein [K08341]
atg4b (134011143): (RefSeq) cysteine protease ATG4B isoform X1 [K08342; EC 3.4.22.-]
atg4c (134012828): (RefSeq) cysteine protease ATG4C isoform X1 [K08342; EC 3.4.22.-]
atg4da (134016418): (RefSeq) cysteine protease atg4da isoform X1 [K08342; EC 3.4.22.-]
atg4a (134016565): (RefSeq) cysteine protease ATG4A [K08342; EC 3.4.22.-]
134038743: LOW QUALITY PROTEIN: cysteine protease ATG4D-like [K08342; EC 3.4.22.-]
atg3 (134007565): (RefSeq) ubiquitin-like-conjugating enzyme ATG3 [K08343]
stx7l (134025129): (RefSeq) syntaxin-7 isoform X1 [K08488]
stx17 (134023745): (RefSeq) syntaxin-17 isoform X1 [K08491]
snap29 (134012295): (RefSeq) synaptosomal-associated protein 29 [K08509]
vamp8 (134011837): (RefSeq) vesicle-associated membrane protein 8 [K08512]
si:ch73-234b20.5 (134038883): (RefSeq) vesicle-associated membrane protein 8 [K08512]
134011786: synaptobrevin homolog YKT6-like [K08516]
134038569: synaptobrevin homolog YKT6 [K08516]
ubc (134038686): ubiquitin B/C [K08770]
ubb (134039440): ubiquitin B/C [K08770]
dapk2b (134021071): (RefSeq) death-associated protein kinase 2 isoform X1 [K08803; EC 2.7.11.1]
134023089: death-associated protein kinase 2-like [K08803; EC 2.7.11.1]
134028139: death-associated protein kinase 3-like isoform X1 [K08803; EC 2.7.11.1]
dapk3 (134036010): (RefSeq) death-associated protein kinase 3 [K08803; EC 2.7.11.1]
si:dkey-240h12.4 (134040534): (RefSeq) death-associated protein kinase 2 [K08803; EC 2.7.11.1]
ern1 (134012835): (RefSeq) serine\/threonine-protein kinase\/endoribonuclease IRE1 isoform X1 [K08852; EC 2.7.11.1, 3.1.26.-]
eif2ak3 (134026374): (RefSeq) eukaryotic translation initiation factor 2-alpha kinase 3 [K08860; EC 2.7.11.1]
map1lc3c (134008665): (RefSeq) microtubule-associated proteins 1A/1B light chain 3C [K10435]
map1lc3b (134021633): (RefSeq) microtubule-associated proteins 1A/1B light chain 3B [K10435]
map1lc3a (134027199): (RefSeq) microtubule-associated proteins 1A/1B light chain 3A [K10435]
map1lc3cl (134032381): (RefSeq) microtubule-associated proteins 1A/1B light chain 3C [K10435]
birc6 (134022183): baculoviral IAP repeat-containing protein 6 (apollon) [K10586; EC 2.3.2.23]
hmgb1a (134013780): high mobility group protein B1 [K10802]
134029226: high mobility group protein B1 [K10802]
134026244: endophilin-B1-like [K11248]
sh3glb1a (134034990): (RefSeq) endophilin-B1a [K11248]
tank (134017884): TRAF family member-associated NF-kappa-B activator [K12650]
sqstm1 (134032258): (RefSeq) sequestosome-1 [K14381]
134016068: BCL2/adenovirus E1B 19 kDa protein-interacting protein 3-like [K15464]
bnip4 (134022298): (RefSeq) BCL2 interacting protein 4 [K15464]
134031703: BCL2/adenovirus E1B 19 kDa protein-interacting protein 3-like [K15464]
si:ch73-335l21.1 (134009668): insulin receptor substrate 1 [K16172]
irs1 (134028997): insulin receptor substrate 1 [K16172]
si:ch211-284e13.4 (134040008): insulin receptor substrate 1 [K16172]
akt1s1 (134036396): (RefSeq) proline-rich AKT1 substrate 1 isoform X1 [K16184]
rraga (134039706): Ras-related GTP-binding protein A/B [K16185]
rragca (134024029): Ras-related GTP-binding protein C/D [K16186]
rragd (134026794): Ras-related GTP-binding protein C/D [K16186]
rragcb (134040578): Ras-related GTP-binding protein C/D [K16186]
eif2ak4 (134026885): (RefSeq) eIF-2-alpha kinase GCN2 [K16196; EC 2.7.11.1]
rb1cc1 (134035983): (RefSeq) RB1-inducible coiled-coil protein 1 isoform X1 [K17589]
zfyve1 (134025499): (RefSeq) zinc finger FYVE domain-containing protein 1 [K17603]
134026902: zinc finger FYVE domain-containing protein 1-like [K17603]
si:ch211-11n16.2 (134029261): (RefSeq) zinc finger FYVE domain-containing protein 1 [K17603]
igbp1 (134040101): (RefSeq) immunoglobulin-binding protein 1 [K17606]
atg10 (134038608): (RefSeq) ubiquitin-like-conjugating enzyme ATG10 isoform X1 [K17888]
atg14 (134027079): (RefSeq) beclin 1-associated autophagy-related key regulator [K17889]
atg16l1 (134029686): (RefSeq) autophagy-related protein 16-1 isoform X1 [K17890]
134026883: autophagy-related protein 2 homolog B-like isoform X1 [K17906]
atg2a (134032111): (RefSeq) autophagy-related protein 2 homolog A isoform X1 [K17906]
atg9a (134026536): (RefSeq) autophagy-related protein 9A [K17907]
atg9b (134036119): (RefSeq) autophagy-related protein 9B isoform X1 [K17907]
134031919: WD repeat domain phosphoinositide-interacting protein 1-like [K17908]
wipi1 (134036151): (RefSeq) WD repeat domain phosphoinositide-interacting protein 1 [K17908]
wipi2 (134039533): (RefSeq) WD repeat domain phosphoinositide-interacting protein 2 isoform X1 [K17908]
ambra1b (134020717): (RefSeq) activating molecule in BECN1-regulated autophagy protein 1B isoform X1 [K17985]
nbr1b (134008191): (RefSeq) next to BRCA1 gene 1 protein isoform X1 [K17987]
nbr1a (134031810): (RefSeq) NBR1 autophagy cargo receptor a isoform X1 [K17987]
prkcq (134037824): (RefSeq) protein kinase C theta type [K18052; EC 2.7.11.13]
mtmr3 (134015449): myotubularin-related protein 3/4 [K18082; EC 3.1.3.48, 3.1.3.64, 3.1.3.95]
mtmr4 (134039279): myotubularin-related protein 3/4 [K18082; EC 3.1.3.48, 3.1.3.64, 3.1.3.95]
mtmr14 (134017079): myotubularin-related protein 14 [K18086; EC 3.1.3.64, 3.1.3.95]
rubcn (134010964): (RefSeq) run domain Beclin-1-interacting and cysteine-rich domain-containing protein isoform X1 [K19330]
atg101 (134039955): (RefSeq) autophagy-related protein 101 [K19730]
optn (134037726): (RefSeq) optineurin [K19946]
vps11 (134039941): (RefSeq) vacuolar protein sorting-associated protein 11 homolog [K20179]
vps16 (134007950): (RefSeq) vacuolar protein sorting-associated protein 16 homolog [K20180]
vps18 (134024876): (RefSeq) vacuolar protein sorting-associated protein 18 homolog [K20181]
vps33a (134012141): (RefSeq) vacuolar protein sorting-associated protein 33A [K20182]
vps39 (134026437): (RefSeq) vam6/Vps39-like protein isoform X1 [K20183]
vps41 (134035071): (RefSeq) vacuolar protein sorting-associated protein 41 homolog [K20184]
si:dkeyp-97e7.9 (134021843): (RefSeq) DEP domain-containing mTOR-interacting protein [K20402]
deptor (134023047): (RefSeq) DEP domain-containing mTOR-interacting protein [K20402]
atg16l2 (134028603): protein Atg16l2 [K20868]
supt20h (134013686): transcription factor SPT20 homolog [K21245]
nrbf2b (134031328): (RefSeq) nuclear receptor-binding factor 2b [K21246]
tp53inp2b (134018475): tumor protein p53-inducible nuclear protein 2 [K21247]
vmp1 (134028674): vacuole membrane protein 1 [K21248]
134039384: vacuole membrane protein 1 [K21248]
uvrag (134039613): (RefSeq) LOW QUALITY PROTEIN: UV radiation resistance-associated gene protein [K21249]
tax1bp1b (134024218): (RefSeq) tax1-binding protein 1 homolog B isoform X1 [K21347]
134040593: tax1-binding protein 1 homolog A-like isoform X1 [K21347]
calcoco2 (134031311): (RefSeq) calcium-binding and coiled-coil domain-containing protein 2 [K21348]
ulk1a (134015158): (RefSeq) serine/threonine-protein kinase ULK1a [K21357; EC 2.7.11.1]
ulk1b (134038488): (RefSeq) serine/threonine-protein kinase ULK1 isoform X1 [K21357; EC 2.7.11.1]
wdr45b (134031868): (RefSeq) WD repeat domain phosphoinositide-interacting protein 3 isoform X1 [K22991]
wdr45 (134038477): (RefSeq) WD repeat domain phosphoinositide-interacting protein 4 [K22991]
plekhm1 (134030949): (RefSeq) pleckstrin homology domain-containing family M member 1 isoform X1 [K23282]
c9orf72 (134026752): (RefSeq) guanine nucleotide exchange factor C9orf72 homolog [K23609]
wdr41 (134038793): (RefSeq) WD repeat-containing protein 41 [K23610]
smcr8b (134008946): (RefSeq) guanine nucleotide exchange protein smcr8b isoform X1 [K23611]
smcr8a (134039625): (RefSeq) guanine nucleotide exchange protein smcr8a [K23611]
epg5 (134011828): (RefSeq) ectopic P granules protein 5 homolog isoform X1 [K23883]
134017829: Golgi reassembly-stacking protein 2-like isoform X1 [K26797]
gorasp2 (134036155): Golgi reassembly-stacking protein 2 isoform X1 [K26797]

This pathway is Autophagy - animal - Osmerus eperlanus (European smelt).
KEGG pathway oep04140
Class: Cellular Processes > Transport and catabolism

Autophagy (or macroautophagy) is a cellular catabolic pathway involving in protein degradation, organelle turnover, and non-selective breakdown of cytoplasmic components, which is evolutionarily conserved among eukaryotes and exquisitely regulated. This progress initiates with production of the autophagosome, a double-membrane intracellular structure of reticular origin that engulfs cytoplasmic contents and ultimately fuses with lysosomes for cargo degradation. Autophagy is regulated in response to extra- or intracellular stress and signals such as starvation, growth factor deprivation and ER stress. Constitutive level of autophagy plays an important role in cellular homeostasis and maintains quality control of essential cellular components.
